Galactose metabolism in Candidatus Termititenax aidoneus

Class: Carbohydrate metabolism. Proteins placed by automatic annotation (unreviewed entries).

Member: UDP-glucose 4-epimerase (EC 5.1.3.2). Genes: galE (NO1_0043, A0A388T753)
  UDP-alpha-D-glucose = UDP-alpha-D-galactose [RHEA:22168]
